DNA replication in Aquabacterium olei

Class: Genetic information processing. Proteins placed by automatic annotation (unreviewed entries).

Member: ribonucleoside-diphosphate reductase (EC 1.17.4.1). Genes: DEH84_10900 (A0A2U8FS97), DEH84_10905 (A0A2U8FXQ7)
  a 2'-deoxyribonucleoside 5'-diphosphate + [thioredoxin]-disulfide + H2O = a ribonucleoside 5'-diphosphate + [thioredoxin]-dithiol [RHEA:23252]
